Energy Metabolism in Desulfuribacillus stibiiarsenatis MLFW 2
Subsystem of EMBL GEMs Desulfuribacillus stibiiarsenatis MLFW 2, a genome-scale metabolic model of Desulfuribacillus stibiiarsenatis MLFW 2. It holds 4 reactions and 4 genes.
The model file names no subsystems; reactions are grouped by the subsystem or pathway that their identifiers have in BiGG, VMH, KEGG or MetaCyc, so a group may be only a fragment of its pathway.

1. Quinon:iron(III) oxidoreductase
   2 Fe3+ [extracellular space] + Ubiquinol [cytosol] -> 2 Fe2+ [extracellular space] + 2 H+ [extracellular space] + Ubiquinone [cytosol]

2. Ferredoxin NADH linked hydrogenase
   3 H+ + Nicotinamide adenine dinucleotide - reduced + Ferredoxin (reduced form 4:2) -> 2 H2 + Nicotinamide adenine dinucleotide + Ferredoxin (oxidized form 4:2)  (cytosol)

3. Hydrogenase (menaquinone8: 2 protons)
   2 H+ [cytosol] + H2 [cytosol] + Menaquinone 8 [cytosol] -> Menaquinol 8 [cytosol] + 2 H+ [extracellular space]
   Genes: WP_069701013.1 and WP_069701058.1 and WP_069703055.1

4. NADH dehydrogenase
   3 H+ [cytosol] + Nicotinamide adenine dinucleotide - reduced [cytosol] + Ubiquinone [cytosol] -> Nicotinamide adenine dinucleotide [cytosol] + 2 H+ [extracellular space] + Ubiquinol [cytosol]
   Genes: WP_069703069.1